L-methionine biosynthesis via de novo pathway in Gynuella sunshinyii YC6258

Class: Amino-acid biosynthesis. Proteins placed by automatic annotation (unreviewed entries).

Sub-pathway: L-homoserine from L-aspartate
Step 1 of 3: aspartate kinase (EC 2.7.2.4). Genes: YC6258_02537 (A0A0C5V522)
  L-aspartate + ATP = 4-phospho-L-aspartate + ADP [RHEA:23776]
Step 2 of 3: aspartate-semialdehyde dehydrogenase (EC 1.2.1.11). Genes: asd (YC6258_02947, A0A0C5V693)
  L-aspartate 4-semialdehyde + phosphate + NADP(+) = 4-phospho-L-aspartate + NADPH + H(+) [RHEA:24284]
Step 3 of 3: homoserine dehydrogenase (EC 1.1.1.3). Genes: YC6258_02443 (A0A0C5VJL1)
  L-homoserine + NAD(+) = L-aspartate 4-semialdehyde + NADH + H(+) [RHEA:15757]

Sub-pathway: L-methionine from L-homocysteine (MetE route)
Step 1 of 1: 5-methyltetrahydropteroyltriglutamate--homocysteine S-methyltransferase (EC 2.1.1.14). Genes: metE (YC6258_00128, A0A0C5VPJ8)
  5-methyltetrahydropteroyltri-L-glutamate + L-homocysteine = tetrahydropteroyltri-L-glutamate + L-methionine [RHEA:21196]

Sub-pathway: L-methionine from L-homocysteine (MetH route)
Step 1 of 1: methionine synthase (EC 2.1.1.13). Genes: YC6258_03199 (A0A0C5V753)
  (6S)-5-methyl-5,6,7,8-tetrahydrofolate + L-homocysteine = (6S)-5,6,7,8-tetrahydrofolate + L-methionine [RHEA:11172]

Sub-pathway: O-succinyl-L-homoserine from L-homoserine
Step 1 of 1: homoserine O-succinyltransferase (EC 2.3.1.46). Genes: metXS (YC6258_00868, A0A0C5VHT0)
  L-homoserine + succinyl-CoA = O-succinyl-L-homoserine + CoA [RHEA:22008]
